Organism: Micromonospora globispora. Proteins placed by automatic annotation (unreviewed entries).

Sub-pathway: dimethylallyl diphosphate from (2E)-4-hydroxy-3-methylbutenyl diphosphate
Step 1 of 1: 4-hydroxy-3-methylbut-2-enyl diphosphate reductase (EC 1.17.7.4). Genes: ispH (DLJ46_17450, A0A317K0S6)
  isopentenyl diphosphate + 2 oxidized [2Fe-2S]-[ferredoxin] + H2O = (2E)-4-hydroxy-3-methylbut-2-enyl diphosphate + 2 reduced [2Fe-2S]-[ferredoxin] + 2 H(+) [RHEA:24488]
  dimethylallyl diphosphate + 2 oxidized [2Fe-2S]-[ferredoxin] + H2O = (2E)-4-hydroxy-3-methylbut-2-enyl diphosphate + 2 reduced [2Fe-2S]-[ferredoxin] + 2 H(+) [RHEA:24825]

Sub-pathway: dimethylallyl diphosphate from isopentenyl diphosphate
Step 1 of 1: isopentenyl-diphosphate Delta-isomerase (EC 5.3.3.2). Genes: idi (DLJ46_20095, A0A317JYJ5)
  isopentenyl diphosphate = dimethylallyl diphosphate [RHEA:23284]

Pathway: dimethylallyl diphosphate biosynthesis (isoprenoid biosynthesis) in Micromonospora globispora.
